AMP biosynthesis via de novo pathway in Microvirga mediterraneensis

Class: Purine metabolism. Proteins placed by automatic annotation (unreviewed entries).

Sub-pathway: AMP from IMP
Step 1 of 2: adenylosuccinate synthase (EC 6.3.4.4). Genes: purA (H0S73_21525, A0A838BT10)
  IMP + L-aspartate + GTP = N(6)-(1,2-dicarboxyethyl)-AMP + GDP + phosphate + 2 H(+) [RHEA:15753]
Step 2 of 2: adenylosuccinate lyase (EC 4.3.2.2). Genes: H0S73_17240 (A0A838BS36)
  N(6)-(1,2-dicarboxyethyl)-AMP = fumarate + AMP [RHEA:16853]
  (2S)-2-[5-amino-1-(5-phospho-beta-D-ribosyl)imidazole-4-carboxamido]succinate = 5-amino-1-(5-phospho-beta-D-ribosyl)imidazole-4-carboxamide + fumarate [RHEA:23920]
